Organism: Arabidopsis thaliana
Source: MapMan bin assignment (MapMan store resource 532)

Genes assigned to this bin (1):
- CPSF160 (cleavage and polyadenylation specificity factor 160)

MapMan bin: RNA processing > RNA modification > mRNA polyadenylation > Cleavage and Polyadenylation Specificity Factor (CPSF) complex > component CPSF160/Yhh1
Identifier: 16.2.2.2.1
Parent bin: RNA processing > RNA modification > mRNA polyadenylation > Cleavage and Polyadenylation Specificity Factor (CPSF) complex
